MapMan bin: Protein biosynthesis > aminoacyl-tRNA synthetase activities > glutamate-tRNA ligase
Species: Carica papaya
Database: MapMan bin assignment (PLAZA 5.0)
Identifier: 17.2.7
Parent bin: Protein biosynthesis > aminoacyl-tRNA synthetase activities

Genes assigned to this bin (2):
- Cpa.g.c29182.1
- Cpa.g.sc248.3
